Pyruvate metabolism in Roseomonas aerilata DSM 19363
Subsystem of EMBL GEMs Roseomonas aerilata DSM 19363, a genome-scale metabolic model of Roseomonas aerilata DSM 19363. It holds 8 reactions and 8 genes.
The model file names no subsystems; reactions are grouped by the subsystem or pathway that their identifiers have in BiGG, VMH, KEGG or MetaCyc, so a group may be only a fragment of its pathway.

1. Acetyl-CoA synthetase (ACS), EC 6.2.1.1
   Acetate + ATP + CoA → Acetyl-CoA + AMP + Diphosphate  (cytosol)
   Genes: WP_043830233.1

2. Aldose reductase (acetol) (ALR3)
   Acetol + H+ + NADPH → (S)-Propane-1,2-diol + NADP+  (cytosol)

3. D-Lactaldehyde NAD+ oxidoreductase (glutathione-formylating) (LALDO)
   Reduced glutathione + D-Lactaldehyde + NAD+ ⇌ H+ + (R)-S-Lactoylglutathione + NADH  (cytosol)
   Genes: WP_043836408.1 or WP_043836915.1

4. D-lactate dehydrogenase (LDH_D), EC 1.1.1.28
   D-Lactate + NAD+ ⇌ H+ + NADH + Pyruvate  (cytosol)
   Genes: WP_043830617.1

5. Pyruvate Oxidase (2) (POX2)
   H+ + H2O + 1.5 O2 + Phosphate + Pyruvate → Acetyl phosphate + CO2 + 2 Hydrogen peroxide  (cytosol)
   Genes: WP_043833418.1

6. Oxaloacetate decarboxylase (OAADC), EC 4.1.1.3
   H+ + Oxaloacetate → CO2 + Pyruvate  (cytosol)
   Genes: WP_043831727.1

7. Alcohol dehydrogenase  reverse rxn  acetaldehyde   ethanol (ALCD2ir), EC 1.1.1.71
   Acetaldehyde + H+ + NADH → Ethanol + NAD+  (cytosol)
   Genes: WP_043831066.1 or WP_043840168.1

8. Alcohol dehydrogenase (ethanol) (ALCD2x), EC 1.1.1.71
   Ethanol + NAD+ ⇌ Acetaldehyde + H+ + NADH  (cytosol)
   Genes: WP_043831066.1 or WP_043836408.1 or WP_043840168.1

Genes: WP_043830233.1, WP_043831066.1, WP_043840168.1, WP_043836408.1, WP_043836915.1, WP_043830617.1, WP_043831727.1, WP_043833418.1